L-histidine degradation into L-glutamate in Nocardiopsis mwathae

Class: Amino-acid degradation. Proteins placed by automatic annotation (unreviewed entries).

Sub-pathway: N-formimidoyl-L-glutamate from L-histidine
Step 1 of 3: histidine ammonia-lyase (EC 4.3.1.3). Genes: HNR23_001194 (A0A7W9YFI1)
  L-histidine = trans-urocanate + NH4(+) [RHEA:21232]
Step 2 of 3: urocanate hydratase (EC 4.2.1.49). Genes: hutU (HNR23_001195, A0A7W9YFR7)
  4-imidazolone-5-propanoate = trans-urocanate + H2O [RHEA:13101]
Step 3 of 3: imidazolonepropionase (EC 3.5.2.7). Genes: hutI (HNR23_001198, A0A7X0D4D3)
  4-imidazolone-5-propanoate + H2O = N-formimidoyl-L-glutamate [RHEA:23660]
